Pathway: Spinocerebellar ataxia - Ursus maritimus (polar bear)
KEGG pathway umr05017
Organism: Ursus maritimus (polar bear) (Eukaryotes > Animals > Mammals > Carnivora)
Genes are placed on KEGG's reference pathway by orthology. The organism may not use every step.
Class: Human Diseases > Neurodegenerative disease

Interactions and regulation (reference wiring, genes placed by orthology)
L-Glutamate activates GRM1 and GRIA1/GRIA2/GRIA3.
GRM1 activates GNAQ.
GNAQ activates PLCB1 group (PLCB1, PLCB4, PLCB3, 103673552 [PLCB], 121099746 [PLCB]).
PLCB1 group activates Diacylglycerol and D-myo-Inositol 1,4,5-trisphosphate.
D-myo-Inositol 1,4,5-trisphosphate activates ITPR1/ITPR2/ITPR3.
Diacylglycerol activates PRKCA/PRKCB/PRKCG.
PRKCA/PRKCB/PRKCG has lost its interaction with TRPC3.
Calcium cation activates RYR1.
ATXN2L/ATXN2/ATXN3 activates ITPR1/ITPR2/ITPR3.
PDYN activates GRIN1 group (GRIN1, GRIN2A, GRIN2B, GRIN2C, GRIN2D, GRIN3A, GRIN3B).
OMA1 activates OPA1.
PRKCA/PRKCB/PRKCG inhibits TRPC3.
SPTBN2 inhibits GRM1.
ATXN3 indirectly inhibits the complex of PSMA6 group (PSMA6, PSMA2, PSMA4, PSMA7, PSMA8, PSMA5, PSMA1, PSMA3, PSMB6, PSMB7, PSMB3, PSMB2, PSMB5, PSMB1, PSMB4, 103679757 [PSMB1]) + PSMC2 group (PSMC2, PSMC1, PSMC4, PSMC6, PSMC3, PSMC5, PSMD2, PSMD1, PSMD3, PSMD9, PSMD12, PSMD11, PSMD6, PSMD7, PSMD13, PSMD4, PSMD14, PSMD8, ADRM1, SEM1, 103668940 [PSMD6], 121106099 [PSMD6], 103657400 [SHFM1]).
The complex of ERN1 + TRAF2 activates MAP3K5.
MAP3K5 activates MAPK8/MAPK10/MAPK9.
ATXN1/ATXN1L inhibits KAT5.
The complex of KAT5 + 103676810 [NR1F1] has lost its interaction with ITPR1, ATP2A1/ATP2A2/ATP2A3, TRPC3, SLC1A6 and GRM1.
AMBRA1 activates BECN2/BECN1 by phosphorylation.
ATXN3 has lost its interaction with BECN2/BECN1.
PUM1/PUM2 has lost its interaction with ATXN1/ATXN1L.
MTOR inhibits ULK1/ULK2 by phosphorylation.
PIK3C3 activates 1-Phosphatidyl-1D-myo-inositol 3-phosphate.
1-Phosphatidyl-1D-myo-inositol 3-phosphate activates WIPI1/WIPI2.
ATG2B/ATG2A binds WIPI1/WIPI2.
TBP/TBPL1/TBPL2 has lost its interaction with XBP1 and 103679405 [MYOD1].
TBP/TBPL1/TBPL2 inhibits RBPJ/RBPJL, SP1, GTF2B and NFYA.
RELN activates VLDLR.
VLDLR binds 103670670 [DAB1].
103670670 [DAB1] activates PIK3CD group (PIK3CD, PIK3CA, PIK3CB, PIK3R1, PIK3R3, PIK3R2).
PIK3CD group activates AKT2/AKT3/AKT1.

Genes
PIK3C3 (103663663): phosphatidylinositol 3-kinase catalytic subunit type 3 [K00914; EC 2.7.1.137]
PIK3CD (103666874): phosphatidylinositol 4,5-bisphosphate 3-kinase catalytic subunit delta isoform [K00922; EC 2.7.1.153]
PIK3CA (103676125): phosphatidylinositol 4,5-bisphosphate 3-kinase catalytic subunit alpha isoform [K00922; EC 2.7.1.153]
PIK3CB (103678592): phosphatidylinositol 4,5-bisphosphate 3-kinase catalytic subunit beta isoform isoform X1 [K00922; EC 2.7.1.153]
PIK3R1 (103663617): phosphatidylinositol 3-kinase regulatory subunit alpha isoform X3 [K02649]
PIK3R3 (103670766): phosphatidylinositol 3-kinase regulatory subunit gamma [K02649]
PIK3R2 (103675162): phosphatidylinositol 3-kinase regulatory subunit beta [K02649]
PRKCA (103665907): protein kinase C alpha type isoform X1 [K02677; EC 2.7.11.13]
PSMA1 (103682383): proteasome subunit alpha type-1 isoform X1 [K02725; EC 3.4.25.1]
PSMA2 (103674585): proteasome subunit alpha type-2 [K02726; EC 3.4.25.1]
PSMA3 (103673363): proteasome subunit alpha type-3 [K02727; EC 3.4.25.1]
PSMA4 (103660313): proteasome subunit alpha type-4 isoform X1 [K02728; EC 3.4.25.1]
PSMA5 (103674995): proteasome subunit alpha type-5 [K02729; EC 3.4.25.1]
PSMA6 (103666073): proteasome subunit alpha type-6 isoform X1 [K02730; EC 3.4.25.1]
PSMA7 (103660584): proteasome subunit alpha type-7 [K02731; EC 3.4.25.1]
PSMA8 (103664901): proteasome subunit alpha-type 8 [K02731; EC 3.4.25.1]
PSMB1 (103660779): proteasome subunit beta type-1 [K02732; EC 3.4.25.1]
103679757: proteasome subunit beta type-1-like [K02732; EC 3.4.25.1]
PSMB2 (103666399): proteasome subunit beta type-2 isoform X2 [K02734; EC 3.4.25.1]
PSMB3 (103661230): proteasome subunit beta type-3 [K02735; EC 3.4.25.1]
PSMB4 (103667513): proteasome subunit beta type-4 [K02736; EC 3.4.25.1]
PSMB5 (103681035): proteasome subunit beta type-5 [K02737; EC 3.4.25.1]
PSMB6 (103660341): proteasome subunit beta type-6 [K02738; EC 3.4.25.1]
PSMB7 (103670332): proteasome subunit beta type-7 [K02739; EC 3.4.25.1]
PSMD2 (103676082): 26S proteasome non-ATPase regulatory subunit 2 [K03028]
PSMD4 (103667517): 26S proteasome non-ATPase regulatory subunit 4 isoform X1 [K03029]
PSMD14 (103659502): 26S proteasome non-ATPase regulatory subunit 14 [K03030]
PSMD8 (103661007): 26S proteasome non-ATPase regulatory subunit 8 [K03031]
PSMD1 (103662680): 26S proteasome non-ATPase regulatory subunit 1 isoform X1 [K03032]
PSMD3 (103662209): 26S proteasome non-ATPase regulatory subunit 3 [K03033]
PSMD12 (103665659): 26S proteasome non-ATPase regulatory subunit 12 isoform X1 [K03035]
PSMD11 (103667431): 26S proteasome non-ATPase regulatory subunit 11 isoform X1 [K03036]
103668940: 26S proteasome regulatory subunit N7 [K03037]
PSMD6 (103674226): 26S proteasome non-ATPase regulatory subunit 6 [K03037]
121106099: 26S proteasome regulatory subunit N7 [K03037]
PSMD7 (103673708): 26S proteasome non-ATPase regulatory subunit 7 [K03038]
PSMD13 (103671026): 26S proteasome non-ATPase regulatory subunit 13 isoform X1 [K03039]
PSMC2 (103658639): 26S proteasome regulatory subunit 7 [K03061]
PSMC1 (103670329): 26S proteasome regulatory subunit 4 [K03062]
PSMC4 (103661036): 26S proteasome regulatory subunit 6B [K03063]
PSMC6 (103672921): 26S proteasome regulatory subunit 10B isoform X1 [K03064]
PSMC3 (103672308): 26S proteasome regulatory subunit 6A isoform X1 [K03065]
PSMC5 (103665634): 26S proteasome regulatory subunit 8 isoform X1 [K03066]
TBP (103660778): TATA-box-binding protein [K03120]
TBPL1 (103663386): TATA box-binding protein-like 1 [K03120]
TBPL2 (103673156): TATA box-binding protein-like 2 [K03120]
GTF2B (103662925): transcription initiation factor IIB [K03124]
TRAF2 (103675245): TNF receptor-associated factor 2 isoform X1 [K03173; EC 2.3.2.27]
CACNA1A (103682191): voltage-dependent P/Q-type calcium channel subunit alpha-1A isoform X1 [K04344]
MAP3K5 (103663496): mitogen-activated protein kinase kinase kinase 5 isoform X2 [K04426; EC 2.7.11.25]
MAPK8 (103667893): mitogen-activated protein kinase 8 isoform X1 [K04440; EC 2.7.11.24]
MAPK10 (103676947): mitogen-activated protein kinase 10 isoform X1 [K04440; EC 2.7.11.24]
MAPK9 (103679990): mitogen-activated protein kinase 9 isoform X1 [K04440; EC 2.7.11.24]
AKT2 (103661038): RAC-beta serine/threonine-protein kinase isoform X1 [K04456; EC 2.7.11.1]
AKT3 (103666688): RAC-gamma serine/threonine-protein kinase isoform X1 [K04456; EC 2.7.11.1]
AKT1 (103676878): RAC-alpha serine/threonine-protein kinase [K04456; EC 2.7.11.1]
GRM1 (103666935): LOW QUALITY PROTEIN: metabotropic glutamate receptor 1 [K04603]
GNAQ (103663281): guanine nucleotide-binding protein G(q) subunit alpha [K04634]
SP1 (103675530): transcription factor Sp1 [K04684]
KCNC3 (103657271): potassium voltage-gated channel Shaw-related subfamily C member 3 [K04889]
KCND3 (103675044): potassium voltage-gated channel Shal-related subfamily D member 3 [K04893]
ITPR1 (103669597): inositol 1,4,5-trisphosphate receptor type 1 [K04958]
ITPR2 (103665275): inositol 1,4,5-trisphosphate receptor type 2 [K04959]
ITPR3 (103665553): inositol 1,4,5-trisphosphate receptor type 3 [K04960]
RYR1 (103661069): LOW QUALITY PROTEIN: ryanodine receptor 1 [K04961]
TRPC3 (103661799): transient receptor potential cation channel subfamily C member 3 [K04966]
GRIA1 (103664566): glutamate receptor 1 isoform X2 [K05197]
GRIA2 (103658055): glutamate receptor 2 isoform X1 [K05198]
GRIA3 (103680225): glutamate receptor 3 isoform X1 [K05199]
GRIN1 (103675310): glutamate receptor ionotropic, NMDA 1 isoform X1 [K05208]
GRIN2A (103668590): glutamate receptor ionotropic, NMDA 2A [K05209]
GRIN2B (103677769): glutamate receptor ionotropic, NMDA 2B [K05210]
GRIN2C (103665926): glutamate receptor ionotropic, NMDA 2C [K05211]
GRIN2D (103657232): glutamate receptor ionotropic, NMDA 2D [K05212]
GRIN3A (103678631): glutamate receptor ionotropic, NMDA 3A [K05213]
GRIN3B (103681771): glutamate receptor ionotropic, NMDA 3B [K05214]
SLC1A6 (103677207): excitatory amino acid transporter 4 isoform X1 [K05617]
ATP2A1 (103657815): sarcoplasmic/endoplasmic reticulum calcium ATPase 1 isoform X3 [K05853; EC 7.2.2.10]
ATP2A2 (103661275): sarcoplasmic/endoplasmic reticulum calcium ATPase 2 [K05853; EC 7.2.2.10]
ATP2A3 (103667123): sarcoplasmic/endoplasmic reticulum calcium ATPase 3 isoform X1 [K05853; EC 7.2.2.10]
103673552: 1-phosphatidylinositol 4,5-bisphosphate phosphodiesterase beta-2 [K05858; EC 3.1.4.11]
PLCB1 (103674425): 1-phosphatidylinositol 4,5-bisphosphate phosphodiesterase beta-1 isoform X1 [K05858; EC 3.1.4.11]
PLCB4 (103674426): 1-phosphatidylinositol 4,5-bisphosphate phosphodiesterase beta-4 [K05858; EC 3.1.4.11]
PLCB3 (103679549): 1-phosphatidylinositol 4,5-bisphosphate phosphodiesterase beta-3 [K05858; EC 3.1.4.11]
121099746: 1-phosphatidylinositol 4,5-bisphosphate phosphodiesterase beta-2 isoform X1 [K05858; EC 3.1.4.11]
VDAC1 (103663818): voltage-dependent anion-selective channel protein 1 [K05862]
SLC25A31 (103656991): ADP/ATP translocase 4 [K05863]
SLC25A6 (103666331): ADP/ATP translocase 3 [K05863]
SLC25A5 (103677737): ADP/ATP translocase 2 [K05863]
SLC25A4 (103681007): ADP/ATP translocase 1 [K05863]
RBPJ (103658384): recombining binding protein suppressor of hairless isoform X1 [K06053]
RBPJL (103669875): recombining binding protein suppressor of hairless-like protein isoform X1 [K06053]
RELN (103674717): reelin isoform X1 [K06249; EC 3.4.21.-]
ADRM1 (121099783): proteasomal ubiquitin receptor ADRM1 isoform X1 [K06691]
PSMD9 (103661161): 26S proteasome non-ATPase regulatory subunit 9 [K06693]
MTOR (103666660): serine/threonine-protein kinase mTOR [K07203; EC 2.7.11.1]
NFYA (103664107): nuclear transcription factor Y subunit alpha isoform X1 [K08064]
ULK2 (103658551): serine/threonine-protein kinase ULK2 isoform X1 [K08269; EC 2.7.11.1]
ATG13 (103672325): autophagy-related protein 13 [K08331]
PIK3R4 (103679280): phosphoinositide 3-kinase regulatory subunit 4 [K08333; EC 2.7.11.1]
BECN2 (103668942): beclin-2 [K08334]
BECN1 (103672587): beclin-1 isoform X2 [K08334]
103676810: RAR-related orphan receptor alpha [K08532]
103658902: cytochrome c [K08738]
103662923: cytochrome c [K08738]
121104237: cytochrome c [K08738]
ERN1 (103665903): serine/threonine-protein kinase/endoribonuclease IRE1 [K08852; EC 2.7.11.1, 3.1.26.-]
AFG3L2 (103673375): AFG3-like protein 2 [K08956; EC 3.4.24.-]
XBP1 (103659239): LOW QUALITY PROTEIN: X-box-binding protein 1 [K09027]
103679405: myogenic factor 3 [K09064]
PPIF (103668033): peptidyl-prolyl cis-trans isomerase F, mitochondrial isoform X1 [K09565; EC 5.2.1.8]
103657400: 26S proteasome complex subunit SEM1-like [K10881]
SEM1 (103658750): 26S proteasome complex subunit SEM1 [K10881]
KAT5 (103679585): histone acetyltransferase KAT5 [K11304; EC 2.3.1.48]
ATXN3 (103670119): ataxin-3 isoform X1 [K11863; EC 3.4.22.-]
NOP56 (103674512): nucleolar protein 56 [K14564]
VDAC2 (103667846): voltage-dependent anion-selective channel protein 2 [K15040]
VDAC3 (103677056): voltage-dependent anion-selective channel protein 3 [K15041]
PDYN (103674505): proenkephalin-B [K15840]
OPA1 (103676172): LOW QUALITY PROTEIN: dynamin-like 120 kDa protein, mitochondrial [K17079; EC 3.6.5.5]
RB1CC1 (103677420): RB1-inducible coiled-coil protein 1 isoform X1 [K17589]
TWNK (103678288): twinkle protein, mitochondrial isoform X1 [K17680; EC 5.6.2.3]
ATG14 (103674591): beclin 1-associated autophagy-related key regulator [K17889]
ATG2B (103673638): autophagy-related protein 2 homolog B isoform X1 [K17906]
ATG2A (103679563): autophagy-related protein 2 homolog A isoform X1 [K17906]
WIPI1 (103665675): WD repeat domain phosphoinositide-interacting protein 1 isoform X1 [K17908]
WIPI2 (103670082): WD repeat domain phosphoinositide-interacting protein 2 isoform X1 [K17908]
PUM1 (103666466): pumilio RNA-binding family [K17943]
PUM2 (103671700): pumilio RNA-binding family [K17943]
AMBRA1 (103672328): activating molecule in BECN1-regulated autophagy protein 1 isoform X1 [K17985]
ATXN10 (103674135): ataxin-10 [K19323]
BEAN1 (103673738): protein BEAN1 [K19324]
PRKCB (103668895): LOW QUALITY PROTEIN: protein kinase C beta type [K19662; EC 2.7.11.13]
PRKCG (103672914): protein kinase C gamma type [K19663; EC 2.7.11.13]
ATG101 (103675502): autophagy-related protein 101 isoform X1 [K19730]
VLDLR (103663329): very low-density lipoprotein receptor isoform X1 [K20053]
103670670: disabled homolog 1 isoform X1 [K20054]
CIC (103680177): capicua transcriptional repressor [K20225]
MCU (103668021): calcium uniporter protein, mitochondrial isoform X1 [K20858]
NRBF2 (103667996): nuclear receptor-binding factor 2 isoform X1 [K21246]
ULK1 (103678902): serine/threonine-protein kinase ULK1 [K21357; EC 2.7.11.1]
OMA1 (103670668): metalloendopeptidase OMA1, mitochondrial [K23010; EC 3.4.24.-]
ATXN1 (103664887): ataxin-1 [K23616]
ATXN1L (103673594): ataxin-1 [K23616]
ATXN2L (103657817): ataxin-2 [K23625]
ATXN2 (103661282): ataxin-2 [K23625]
FGF14 (103657560): fibroblast growth factor 14 [K23920]
SPTBN2 (103679603): spectrin beta, non-erythrocytic 2 [K23932]
